DUMP biosynthesis in Acinetobacter genomosp. 33YU

Class: Pyrimidine metabolism. Proteins placed by automatic annotation (unreviewed entries).

Sub-pathway: dUMP from dCTP (dUTP route)
Step 1 of 2: dCTP deaminase (EC 3.5.4.13). Genes: dcd (AC058_16590, A0A1V2V8Z6)
  dCTP + H2O + H(+) = dUTP + NH4(+) [RHEA:22680]
Step 2 of 2: dUTP diphosphatase (EC 3.6.1.23). Genes: dut (AC058_17295, A0A1V2UQV2)
  dUTP + H2O = dUMP + diphosphate + H(+) [RHEA:10248]
